Glutathione metabolism in Chthoniobacter flavus Ellin428

Class: Sulfur metabolism. Proteins placed by automatic annotation (unreviewed entries).

Member: glutathione gamma-glutamate hydrolase (EC 3.4.19.13); gamma-glutamyltransferase (EC 2.3.2.2). Genes: CfE428DRAFT_5670 (B4D9T0)
  glutathione + H2O = L-cysteinylglycine + L-glutamate [RHEA:28807]
  an S-substituted glutathione + H2O = an S-substituted L-cysteinylglycine + L-glutamate [RHEA:59468]
  an N-terminal (5-L-glutamyl)-[peptide] + an alpha-amino acid = 5-L-glutamyl amino acid + an N-terminal L-alpha-aminoacyl-[peptide] [RHEA:23904]
